Reactions with no subsystem in Prevotella amnii DNF00307
Subsystem of AGORA2 Prevotella amnii DNF00307, a genome-scale metabolic model of Prevotella amnii DNF00307, version 2.01. It holds 1 reaction.

- 0.0030965 10-Formyltetrahydrofolate + 0.0030965 2-Demethylmenaquinone 8 + 0.0030965 5-Methyltetrahydrofolate + 0.0030965 acyl carrier protein + 0.025011 Peptidoglycan polymer (n subunits) + 0.0030965 Adenosylcobalamin + 0.42793 L-alanine + 0.0030965 S-Adenosyl-L-methionine + 0.2467 L-arginine + 0.20083 L-asparagine + 0.20083 L-aspartate + 40.1102 ATP + 0.0030965 calcium(2+) + 0.0030965 Chloride + 0.010648 cardiolipin (tetraoctadecanoyl, n-C18:0) + 0.010648 cardiolipin (14-methyl-hexadecanoyl, anteiso-C17) + 0.010648 cardiolipin (15-methyl-hexadecanoyl, iso-C17) + 0.0030965 CoA + 0.0030965 Co2+ + 0.025011 core oligosaccharide lipid A + 0.084104 CTP + 0.0030965 Cu2+ + 0.076147 L-cysteine + 0.020317 dATP + 0.011729 dCTP + 0.011729 dGTP + DNA replication + 0.02504 dTDP-L-rhamnose + 0.020317 dTTP + 0.0030965 FAD + 0.0030965 Fe2+ + 0.0030965 Fe3+ + 0.21909 L-glutamine + 0.21909 L-glutamate + 0.50987 Glycine + 0.0030965 Reduced glutathione + 0.13541 GTP + 35.5403 H2O + 0.079264 L-histidine + 0.2418 L-isoleucine + 0.0030965 potassium + 0.02504 KDO(2)-lipid IV(A) with laurate + 0.37539 L-leucine + 0.28544 L-lysine + 0.1278 L-methionine + 0.0030965 magnesium + 0.0030965 Mn2+ + 0.0030965 Menaquinone 8 + 0.0030965 NAD+ + 0.0030965 NADP+ + 0.010648 phosphatidylethanolamine (dioctadecanoyl, n-C18:0) + 0.010648 Phosphatidylethanolamine (14-methyl-hexadecanoyl, anteiso-C17) + 0.010648 Phosphatidylethanolamine (15-methyl-hexadecanoyl, iso-C17) + 0.010648 Phosphatidylglycerol (dioctadecanoyl, n-C18:0) + 0.010648 Phosphatidylglycerol (14-methyl-hexadecanoyl, anteiso-C17) + 0.010648 Phosphatidylglycerol (15-methyl-hexadecanoyl, iso-C17) + 0.15452 L-phenylalanine + 0.0030965 Protoheme + 0.18435 L-proline + Protein biosynthesis + 0.0030965 Putrescine + 0.0030965 Pyridoxal 5-phosphate + 0.0030965 Ubiquinone-8 + 0.0030965 Riboflavin + RNA transcription + 0.17946 L-serine + 0.0030965 Siroheme + 0.0030965 sulfate + 0.0030965 Spermidine + 0.0030965 5,6,7,8-Tetrahydrofolate + 0.0030965 Thiamine diphosphate + 0.21107 L-threonine + 0.047202 L-tryptophan + 0.12068 L-tyrosine + 0.025011 Undecaprenyl diphosphate + 0.090832 UTP + 0.35223 L-valine + 0.0030965 Zinc → 0.025011 Peptidoglycan polymer (n-1 subunits) + 40 ADP + 0.0030965 apoprotein + Produced biomass + 0.0030965 Cobinamide + 0.0030965 5,6-Dimethylbenzimidazole + 40 H+ + 39.9969 phosphate + 0.48461 Diphosphate in the cytoplasm. bio1, no gene assigned.